A KEGG organism pathway
Organism: Neurospora tetrasperma (Eukaryotes > Fungi > Ascomycetes > Sordariomycetes)
Projected from a reference pathway through KEGG orthologs, so not all of it need apply to this organism.

## Reaction sequence 1
1) Pyruvate + Thiamin diphosphate => 2-(alpha-Hydroxyethyl)thiamine diphosphate. Pyruvate + Thiamin diphosphate <=> 2-(alpha-Hydroxyethyl)thiamine diphosphate + CO2 (R00014, EC 1.2.4.1). Catalysed by pyruvate dehydrogenase E1 component subunit alpha: NEUTE1DRAFT_81182 (NEUTE1DRAFT81182); pyruvate dehydrogenase E1 component subunit beta: NEUTE1DRAFT_92673 (NEUTE1DRAFT92673).
2) 2-(alpha-Hydroxyethyl)thiamine diphosphate + Enzyme N6-(lipoyl)lysine <=> [Dihydrolipoyllysine-residue acetyltransferase] S-acetyldihydrolipoyllysine + Thiamin diphosphate (R03270, EC 1.2.4.1). Catalysed by pyruvate dehydrogenase E1 component subunit alpha: NEUTE1DRAFT_81182; pyruvate dehydrogenase E1 component subunit beta: NEUTE1DRAFT_92673.
3) [Dihydrolipoyllysine-residue acetyltransferase] S-acetyldihydrolipoyllysine => Acetyl-CoA + Enzyme N6-(dihydrolipoyl)lysine. Acetyl-CoA + Enzyme N6-(dihydrolipoyl)lysine <=> CoA + [Dihydrolipoyllysine-residue acetyltransferase] S-acetyldihydrolipoyllysine (R02569, EC 2.3.1.12). Catalysed by pyruvate dehydrogenase E2 component (dihydrolipoyllysine-residue acetyltransferase): NEUTE1DRAFT_128255 (NEUTE1DRAFT128255).
  Alternative to steps 1-3: Pyruvate => Acetyl-CoA. Pyruvate + CoA + NAD+ <=> Acetyl-CoA + CO2 + NADH + H+ (R00209, EC 1.2.1.104). Catalysed by pyruvate dehydrogenase E1 component subunit alpha: NEUTE1DRAFT_81182; pyruvate dehydrogenase E1 component subunit beta: NEUTE1DRAFT_92673; dihydrolipoyl dehydrogenase: NEUTE1DRAFT_85959 (NEUTE1DRAFT85959); pyruvate dehydrogenase E2 component (dihydrolipoyllysine-residue acetyltransferase): NEUTE1DRAFT_128255.
4) Enzyme N6-(dihydrolipoyl)lysine <=> Enzyme N6-(lipoyl)lysine. Enzyme N6-(dihydrolipoyl)lysine + NAD+ <=> Enzyme N6-(lipoyl)lysine + NADH + H+ (R07618, EC 1.8.1.4). Catalysed by dihydrolipoyl dehydrogenase: NEUTE1DRAFT_85959.

## Reaction sequence 2
1) Glycine + Lipoylprotein <=> [Protein]-S8-aminomethyldihydrolipoyllysine + CO2 (R03425, EC 1.4.4.2). Catalysed by glycine cleavage system P protein (glycine dehydrogenase): NEUTE1DRAFT_126572 (NEUTE1DRAFT126572).
2) [Protein]-S8-aminomethyldihydrolipoyllysine + Tetrahydrofolate <=> Dihydrolipoylprotein + 5,10-Methylenetetrahydrofolate + Ammonia (R04125, EC 2.1.2.10). Catalysed by glycine cleavage system T protein (aminomethyltransferase): NEUTE1DRAFT_96922 (NEUTE1DRAFT96922).
3) Dihydrolipoylprotein <=> Lipoylprotein. Dihydrolipoylprotein + NAD+ <=> Lipoylprotein + NADH + H+ (R03815, EC 1.8.1.4). Catalysed by dihydrolipoyl dehydrogenase: NEUTE1DRAFT_85959.
4) From the substrate of step 2: Glycine + Tetrahydrofolate => Ammonia + 5,10-Methylenetetrahydrofolate. Glycine + Tetrahydrofolate + NAD+ <=> 5,10-Methylenetetrahydrofolate + Ammonia + CO2 + NADH + H+ (R01221, EC 1.4.1.27). Catalysed by glycine cleavage system P protein (glycine dehydrogenase): NEUTE1DRAFT_126572; dihydrolipoyl dehydrogenase: NEUTE1DRAFT_85959; glycine cleavage system T protein (aminomethyltransferase): NEUTE1DRAFT_96922.

## Reaction sequence 3
1) Octanoyl-[acp] => [Glycine cleavage system H]-N6-octanoyl-L-lysine. Octanoyl-[acp] + Glycine cleavage system H <=> [Glycine cleavage system H]-N6-octanoyl-L-lysine + Acyl-carrier protein (R12428, EC 2.3.1.181). Catalysed by lipoyl(octanoyl) transferase 2: NEUTE1DRAFT_92991 (NEUTE1DRAFT92991).
2) [Glycine cleavage system H]-N6-octanoyl-L-lysine => Dihydrolipoylprotein. [Glycine cleavage system H]-N6-octanoyl-L-lysine + [Fe-S] cluster scaffold protein carrying a [4Fe-4S]2+ cluster + 2 S-Adenosyl-L-methionine + 2 Reduced [2Fe-2S] ferredoxin + 8 H+ <=> Dihydrolipoylprotein + [Fe-S] cluster scaffold protein + 2 Hydrogen sulfide + 4 Fe2+ + 2 L-Methionine + 2 5'-Deoxyadenosine + 2 Oxidized [2Fe-2S] ferredoxin (R12424, EC 2.8.1.8). Catalysed by lipoyl synthase: NEUTE1DRAFT_150819 (NEUTE1DRAFT150819).

## Further reactions
  [Lipoyl-carrier protein E2]-N6-octanoyl-L-lysine => Enzyme N6-(dihydrolipoyl)lysine. [Lipoyl-carrier protein E2]-N6-octanoyl-L-lysine + [Fe-S] cluster scaffold protein carrying a [4Fe-4S]2+ cluster + 2 S-Adenosyl-L-methionine + 2 Reduced [2Fe-2S] ferredoxin + 8 H+ <=> Enzyme N6-(dihydrolipoyl)lysine + [Fe-S] cluster scaffold protein + 2 Hydrogen sulfide + 4 Fe2+ + 2 L-Methionine + 2 5'-Deoxyadenosine + 2 Oxidized [2Fe-2S] ferredoxin (R12423, EC 2.8.1.8). Catalysed by lipoyl synthase: NEUTE1DRAFT_150819.
  Links Enzyme N6-(dihydrolipoyl)lysine + 2-Methylpropanoyl-CoA and [Dihydrolipoyllysine-residue (2-methylpropanoyl)transferase] S-(2-methylpropanoyl)dihydrolipoyllysine. 2-Methylpropanoyl-CoA + Enzyme N6-(dihydrolipoyl)lysine <=> CoA + [Dihydrolipoyllysine-residue (2-methylpropanoyl)transferase] S-(2-methylpropanoyl)dihydrolipoyllysine (R02662, EC 2.3.1.168). Catalysed by 2-oxoisovalerate dehydrogenase E2 component (dihydrolipoyl transacylase): NEUTE1DRAFT_91800 (NEUTE1DRAFT91800).
  Links Enzyme N6-(dihydrolipoyl)lysine + (S)-2-Methylbutanoyl-CoA and [Dihydrolipoyllysine-residue (2-methylpropanoyl)transferase] S-(2-methylbutanoyl)dihydrolipoyllysine. (S)-2-Methylbutanoyl-CoA + Enzyme N6-(dihydrolipoyl)lysine <=> CoA + [Dihydrolipoyllysine-residue (2-methylpropanoyl)transferase] S-(2-methylbutanoyl)dihydrolipoyllysine (R03174, EC 2.3.1.168). Catalysed by 2-oxoisovalerate dehydrogenase E2 component (dihydrolipoyl transacylase): NEUTE1DRAFT_91800.
  Links Enzyme N6-(dihydrolipoyl)lysine + 3-Methylbutanoyl-CoA and [Dihydrolipoyllysine-residue (2-methylpropanoyl)transferase] S-(3-methylbutanoyl)dihydrolipoyllysine. 3-Methylbutanoyl-CoA + Enzyme N6-(dihydrolipoyl)lysine <=> CoA + [Dihydrolipoyllysine-residue (2-methylpropanoyl)transferase] S-(3-methylbutanoyl)dihydrolipoyllysine (R04097, EC 2.3.1.168). Catalysed by 2-oxoisovalerate dehydrogenase E2 component (dihydrolipoyl transacylase): NEUTE1DRAFT_91800.
  2-Oxoglutarate + Thiamin diphosphate => 3-Carboxy-1-hydroxypropyl-ThPP. 2-Oxoglutarate + Thiamin diphosphate <=> 3-Carboxy-1-hydroxypropyl-ThPP + CO2 (R00621, EC 1.2.4.2). Catalysed by 2-oxoglutarate dehydrogenase E1 component: NEUTE1DRAFT_84319 (NEUTE1DRAFT84319).
  3-Carboxy-1-hydroxypropyl-ThPP + Enzyme N6-(lipoyl)lysine <=> [Dihydrolipoyllysine-residue succinyltransferase] S-succinyldihydrolipoyllysine + Thiamin diphosphate (R03316, EC 1.2.4.2). Catalysed by 2-oxoglutarate dehydrogenase E1 component: NEUTE1DRAFT_84319.
  Links Thiamin diphosphate + 3-Methyl-2-oxobutanoic acid and 2-Methyl-1-hydroxypropyl-ThPP. 3-Methyl-2-oxobutanoic acid + Thiamin diphosphate <=> 2-Methyl-1-hydroxypropyl-ThPP + CO2 (R07599, EC 1.2.4.4). Catalysed by 2-oxoisovalerate dehydrogenase E1 component subunit alpha: NEUTE1DRAFT_124643 (NEUTE1DRAFT124643); 2-oxoisovalerate dehydrogenase E1 component subunit beta: NEUTE1DRAFT_88048 (NEUTE1DRAFT88048).
  Links 2-Methyl-1-hydroxypropyl-ThPP + Enzyme N6-(lipoyl)lysine and Thiamin diphosphate + [Dihydrolipoyllysine-residue (2-methylpropanoyl)transferase] S-(2-methylpropanoyl)dihydrolipoyllysine. 2-Methyl-1-hydroxypropyl-ThPP + Enzyme N6-(lipoyl)lysine <=> [Dihydrolipoyllysine-residue (2-methylpropanoyl)transferase] S-(2-methylpropanoyl)dihydrolipoyllysine + Thiamin diphosphate (R07600, EC 1.2.4.4). Catalysed by 2-oxoisovalerate dehydrogenase E1 component subunit alpha: NEUTE1DRAFT_124643; 2-oxoisovalerate dehydrogenase E1 component subunit beta: NEUTE1DRAFT_88048.
  Links Thiamin diphosphate + 4-Methyl-2-oxopentanoate and 3-Methyl-1-hydroxybutyl-ThPP. 4-Methyl-2-oxopentanoate + Thiamin diphosphate <=> 3-Methyl-1-hydroxybutyl-ThPP + CO2 (R07601, EC 1.2.4.4). Catalysed by 2-oxoisovalerate dehydrogenase E1 component subunit alpha: NEUTE1DRAFT_124643; 2-oxoisovalerate dehydrogenase E1 component subunit beta: NEUTE1DRAFT_88048.
  Links 3-Methyl-1-hydroxybutyl-ThPP + Enzyme N6-(lipoyl)lysine and Thiamin diphosphate + [Dihydrolipoyllysine-residue (2-methylpropanoyl)transferase] S-(3-methylbutanoyl)dihydrolipoyllysine. 3-Methyl-1-hydroxybutyl-ThPP + Enzyme N6-(lipoyl)lysine <=> [Dihydrolipoyllysine-residue (2-methylpropanoyl)transferase] S-(3-methylbutanoyl)dihydrolipoyllysine + Thiamin diphosphate (R07602, EC 1.2.4.4). Catalysed by 2-oxoisovalerate dehydrogenase E1 component subunit alpha: NEUTE1DRAFT_124643; 2-oxoisovalerate dehydrogenase E1 component subunit beta: NEUTE1DRAFT_88048.
  Links Thiamin diphosphate + (S)-3-Methyl-2-oxopentanoic acid and 2-Methyl-1-hydroxybutyl-ThPP. (S)-3-Methyl-2-oxopentanoic acid + Thiamin diphosphate <=> 2-Methyl-1-hydroxybutyl-ThPP + CO2 (R07603, EC 1.2.4.4). Catalysed by 2-oxoisovalerate dehydrogenase E1 component subunit alpha: NEUTE1DRAFT_124643; 2-oxoisovalerate dehydrogenase E1 component subunit beta: NEUTE1DRAFT_88048.
  Links 2-Methyl-1-hydroxybutyl-ThPP + Enzyme N6-(lipoyl)lysine and Thiamin diphosphate + [Dihydrolipoyllysine-residue (2-methylpropanoyl)transferase] S-(2-methylbutanoyl)dihydrolipoyllysine. 2-Methyl-1-hydroxybutyl-ThPP + Enzyme N6-(lipoyl)lysine <=> [Dihydrolipoyllysine-residue (2-methylpropanoyl)transferase] S-(2-methylbutanoyl)dihydrolipoyllysine + Thiamin diphosphate (R07604, EC 1.2.4.4). Catalysed by 2-oxoisovalerate dehydrogenase E1 component subunit alpha: NEUTE1DRAFT_124643; 2-oxoisovalerate dehydrogenase E1 component subunit beta: NEUTE1DRAFT_88048.
  [Dihydrolipoyllysine-residue succinyltransferase] S-glutaryldihydrolipoyllysine => Enzyme N6-(dihydrolipoyl)lysine + Glutaryl-CoA. Glutaryl-CoA + Enzyme N6-(dihydrolipoyl)lysine <=> CoA + [Dihydrolipoyllysine-residue succinyltransferase] S-glutaryldihydrolipoyllysine (R02571, EC 2.3.1.61). Catalysed by 2-oxoglutarate dehydrogenase E2 component (dihydrolipoamide succinyltransferase): NEUTE1DRAFT_67189 (NEUTE1DRAFT67189).
  [Dihydrolipoyllysine-residue succinyltransferase] S-succinyldihydrolipoyllysine => Succinyl-CoA + Enzyme N6-(dihydrolipoyl)lysine. Succinyl-CoA + Enzyme N6-(dihydrolipoyl)lysine <=> CoA + [Dihydrolipoyllysine-residue succinyltransferase] S-succinyldihydrolipoyllysine (R02570, EC 2.3.1.61). Catalysed by 2-oxoglutarate dehydrogenase E2 component (dihydrolipoamide succinyltransferase): NEUTE1DRAFT_67189.
  (R)-Lipoate => Lipoyl-AMP. ATP + (R)-Lipoate <=> Diphosphate + Lipoyl-AMP (R07770, EC 6.3.1.20). Catalysed by lipoate---protein ligase: NEUTE1DRAFT_65646 (NEUTE1DRAFT65646).
  Octanoic acid => [Lipoyl-carrier protein E2]-N6-octanoyl-L-lysine. ATP + Octanoic acid + Lipoyl-carrier protein E2 <=> [Lipoyl-carrier protein E2]-N6-octanoyl-L-lysine + AMP + Diphosphate (R12429, EC 6.3.1.20). Catalysed by lipoate---protein ligase: NEUTE1DRAFT_65646.
  (R)-Lipoate => Lipoylprotein. ATP + (R)-Lipoate + Glycine cleavage system H <=> Lipoylprotein + AMP + Diphosphate (R12433, EC 6.3.1.20). Catalysed by lipoate---protein ligase: NEUTE1DRAFT_65646.
  Dihydrolipoate => Dihydrolipoyl-AMP. ATP + Dihydrolipoate <=> Dihydrolipoyl-AMP + Diphosphate (R12434). Catalysed by lipoate---protein ligase: NEUTE1DRAFT_65646.
  (R)-Lipoate => Enzyme N6-(lipoyl)lysine. ATP + (R)-Lipoate + Lipoyl-carrier protein E2 <=> Enzyme N6-(lipoyl)lysine + AMP + Diphosphate (R12449, EC 6.3.1.20). Catalysed by lipoate---protein ligase: NEUTE1DRAFT_65646.

The pathway described above: Lipoic acid metabolism - Neurospora tetrasperma
KEGG pathway nte00785
Class: Metabolism > Metabolism of cofactors and vitamins

## Modules complete in this genome
  Glycine cleavage system (M00621)
  Pyruvate oxidation, pyruvate => acetyl-CoA (M00307)
  Lipoic acid biosynthesis, eukaryotes, octanoyl-ACP => dihydrolipoyl-H (M00882)
